A KEGG organism pathway
Organism: Corynebacterium terpenotabidum (Prokaryotes > Bacteria > Actinomycetota > Corynebacterium)
Genes are placed on KEGG's reference pathway by orthology. The organism may not use every step.

## Reaction sequence 1
1. Pyruvate + Thiamin diphosphate => 2-(alpha-Hydroxyethyl)thiamine diphosphate. Pyruvate + Thiamin diphosphate <=> 2-(alpha-Hydroxyethyl)thiamine diphosphate + CO2 (R00014, EC 1.2.4.1). Catalysed by pyruvate dehydrogenase E1 component: aceE (A606_04270).
2. 2-(alpha-Hydroxyethyl)thiamine diphosphate + Enzyme N6-(lipoyl)lysine <=> [Dihydrolipoyllysine-residue acetyltransferase] S-acetyldihydrolipoyllysine + Thiamin diphosphate (R03270, EC 1.2.4.1). Catalysed by pyruvate dehydrogenase E1 component: aceE.
3. [Dihydrolipoyllysine-residue acetyltransferase] S-acetyldihydrolipoyllysine <=> Acetyl-CoA + Enzyme N6-(dihydrolipoyl)lysine. Acetyl-CoA + Enzyme N6-(dihydrolipoyl)lysine <=> CoA + [Dihydrolipoyllysine-residue acetyltransferase] S-acetyldihydrolipoyllysine (R02569, EC 2.3.1.12). Catalysed by pyruvate dehydrogenase E2 component (dihydrolipoyllysine-residue acetyltransferase): A606_04465.
- Alternative to steps 1-3: Pyruvate => Acetyl-CoA. Pyruvate + CoA + NAD+ <=> Acetyl-CoA + CO2 + NADH + H+ (R00209, EC 1.2.1.104). Catalysed by pyruvate dehydrogenase E1 component: aceE; dihydrolipoyl dehydrogenase: A606_10270; pyruvate dehydrogenase E2 component (dihydrolipoyllysine-residue acetyltransferase): A606_04465.
4. Enzyme N6-(dihydrolipoyl)lysine <=> Enzyme N6-(lipoyl)lysine. Enzyme N6-(dihydrolipoyl)lysine + NAD+ <=> Enzyme N6-(lipoyl)lysine + NADH + H+ (R07618, EC 1.8.1.4). Catalysed by dihydrolipoyl dehydrogenase: A606_10270.

## Reaction sequence 2
1. Acetyl-CoA <=> Acetyl phosphate. Acetyl-CoA + Orthophosphate <=> CoA + Acetyl phosphate (R00230, EC 2.3.1.8). Catalysed by phosphate acetyltransferase: eutD (A606_01750).
2. Acetyl phosphate <=> Acetate. ATP + Acetate <=> ADP + Acetyl phosphate (R00315, EC 2.7.2.1). Catalysed by acetate kinase: A606_01755.

## Reaction sequence 3
1. Phosphoenolpyruvate + CO2 => Oxaloacetate. Orthophosphate + Oxaloacetate <=> H2O + Phosphoenolpyruvate + CO2 (R00345, EC 4.1.1.31). Catalysed by phosphoenolpyruvate carboxylase: A606_05800.
2. Oxaloacetate <=> (S)-Malate. (S)-Malate + NAD+ <=> Oxaloacetate + NADH + H+ (R00342, EC 1.1.1.37). Catalysed by malate dehydrogenase: A606_03520.

## Further reactions
- Pyruvate <=> Phosphoenolpyruvate. ATP + Pyruvate + H2O <=> AMP + Phosphoenolpyruvate + Orthophosphate (R00199, EC 2.7.9.2). Catalysed by pyruvate, water dikinase: A606_02665.
- Phosphoenolpyruvate => Pyruvate. ATP + Pyruvate <=> ADP + Phosphoenolpyruvate (R00200, EC 2.7.1.40). Catalysed by pyruvate kinase: A606_04925.
- Acetyl phosphate => Acetate. Acetyl phosphate + H2O <=> Acetate + Orthophosphate (R00317, EC 3.6.1.7). Catalysed by acylphosphatase: A606_06960.
- Acetyl-CoA => Acetoacetyl-CoA. 2 Acetyl-CoA <=> CoA + Acetoacetyl-CoA (R00238, EC 2.3.1.16, 2.3.1.9). Catalysed by acetyl-CoA C-acetyltransferase: A606_00490, A606_01195, A606_05010.
- Acetyl-CoA => (S)-Malate. (S)-Malate + CoA <=> Acetyl-CoA + H2O + Glyoxylate (R00472, EC 2.3.3.9). Catalysed by malate synthase: A606_10260.
- Pyruvate => Oxaloacetate. ATP + Pyruvate + HCO3- <=> ADP + Orthophosphate + Oxaloacetate (R00344, EC 6.4.1.1). Catalysed by pyruvate carboxylase: A606_02480.
- Acetate <=> Acetyl-CoA. Succinyl-CoA + Acetate <=> Acetyl-CoA + Succinate (R10343, EC 2.8.3.18). Catalysed by succinyl-CoA:acetate CoA-transferase: A606_02650, A606_02645.
- Acetyl-CoA => Malonyl-CoA. ATP + Acetyl-CoA + HCO3- <=> ADP + Orthophosphate + Malonyl-CoA (R00742, EC 6.4.1.2). Catalysed by acetyl-CoA/propionyl-CoA/long-chain acyl-CoA carboxylase, biotin carboxylase, biotin carboxyl carrier protein: A606_02745, A606_10725, A606_08905.
- Acetyl-CoA => alpha-Isopropylmalate. alpha-Isopropylmalate + CoA <=> Acetyl-CoA + 3-Methyl-2-oxobutanoic acid + H2O (R01213, EC 2.3.3.13). Catalysed by 2-isopropylmalate synthase: A606_10635.
- Phosphoenolpyruvate => Pyruvate. Nucleoside triphosphate + Pyruvate <=> NDP + Phosphoenolpyruvate (R02320, EC 2.7.1.40). Catalysed by pyruvate kinase: A606_04925.
- Oxaloacetate <=> Phosphoenolpyruvate. GTP + Oxaloacetate <=> GDP + Phosphoenolpyruvate + CO2 (R00431, EC 4.1.1.32). Catalysed by phosphoenolpyruvate carboxykinase (GTP): A606_01115.
- Oxaloacetate <=> Phosphoenolpyruvate. ITP + Oxaloacetate <=> IDP + Phosphoenolpyruvate + CO2 (R00726, EC 4.1.1.32). Catalysed by phosphoenolpyruvate carboxykinase (GTP): A606_01115.
- (S)-Malate <=> Fumarate. (S)-Malate <=> Fumarate + H2O (R01082, EC 4.2.1.2). Catalysed by fumarate hydratase, class II: fumC (A606_07820).
- (S)-Malate <=> Oxaloacetate. (S)-Malate + FAD <=> Oxaloacetate + FADH2 (R01257, EC 1.1.5.4). Catalysed by malate dehydrogenase (quinone): A606_06635.
- (S)-Lactate => Pyruvate. (S)-Lactate + 2 Ferricytochrome c <=> Pyruvate + 2 Ferrocytochrome c + 2 H+ (R00196, EC 1.1.2.3). Catalysed by L-lactate dehydrogenase (cytochrome): A606_04255.
- (S)-Lactate => Acetate. (S)-Lactate + Oxygen <=> Acetate + CO2 + H2O (R00319, EC 1.13.12.4). Catalysed by lactate 2-monooxygenase: A606_05680.
- (S)-Lactate <=> Pyruvate. (S)-Lactate + NAD+ <=> Pyruvate + NADH + H+ (R00703, EC 1.1.1.27). Catalysed by L-lactate dehydrogenase: ldh (A606_00850).
- Ethanol <=> Acetaldehyde. Ethanol + NADP+ <=> Acetaldehyde + NADPH + H+ (R00746, EC 1.1.1.2). Catalysed by alcohol dehydrogenase (NADP+): A606_04435.
- Acetaldehyde <=> Acetate. Acetaldehyde + NADP+ + H2O <=> Acetate + NADPH + H+ (R00711, EC 1.2.1.-). Catalysed by aldehyde dehydrogenase: A606_11560.
- Ethanol <=> Acetaldehyde. Ethanol + NAD+ <=> Acetaldehyde + NADH + H+ (R00754, EC 1.1.1.1). Catalysed by alcohol dehydrogenase, propanol-preferring: A606_02720, A606_03375, A606_06975, A606_11420.
- (R)-S-Lactoylglutathione => (R)-Lactate. (R)-S-Lactoylglutathione + H2O <=> Glutathione + (R)-Lactate (R01736, EC 3.1.2.6). Catalysed by hydroxyacylglutathione hydrolase: A606_06085.

Name of this pathway: Pyruvate metabolism - Corynebacterium terpenotabidum
KEGG pathway cter00620
Class: Metabolism > Carbohydrate metabolism

## Modules complete in this genome
- Phosphate acetyltransferase-acetate kinase pathway, acetyl-CoA => acetate (M00579)
- CAM (Crassulacean acid metabolism), dark (M00168)
- Pyruvate oxidation, pyruvate => acetyl-CoA (M00307)
